One subsystem of EMBL GEMs Salinispora tropica CNB 440, a genome-scale metabolic model of Salinispora tropica CNB 440: 3 reactions and 2 genes.
The model file names no subsystems; reactions are grouped by the subsystem or pathway that their identifiers have in BiGG, VMH, KEGG or MetaCyc, so a group may be only a fragment of its pathway.

- 4-Aminobutanoate [cytosol] + L-Glutamate [extracellular space] <-> L-Glutamate [cytosol] + 4-Aminobutanoate [extracellular space]. 4-aminobutyrate/glutamate antiport, encoded by WP_012015567.1.
- 3-hydroxycinnamic acid [extracellular space] + H+ [extracellular space] <-> 3-hydroxycinnamic acid [cytosol] + H+ [cytosol]. 3-hydroxycinnamic acid transport via proton symport, reversible, encoded by WP_011904254.1.
- 3-(3-hydroxy-phenyl)propionate [extracellular space] + H+ [extracellular space] <-> 3-(3-hydroxy-phenyl)propionate [cytosol] + H+ [cytosol]. 3-(3-hydroxyphenyl)propionate transport via proton symport, reversible, encoded by WP_011904254.1.

Subsystem: Putative Transporters